Ligand: K4C250
Organism: Solanum lycopersicum

Receptors in cell-cell communication lists:
- K4C237: listed by PlantPhoneDB; from orthologs
- K4C239: listed by PlantPhoneDB; from orthologs
- K4C240: listed by PlantPhoneDB; from orthologs
- K4C241: listed by PlantPhoneDB; from orthologs
- K4CWJ2: listed by PlantPhoneDB; from orthologs
- K4CWJ3: listed by PlantPhoneDB; from orthologs
- K4DHJ5: listed by PlantPhoneDB; from orthologs
- K4DI39: listed by PlantPhoneDB; from orthologs
- K4DI40: listed by PlantPhoneDB; from orthologs